Murein Biosynthesis in Streptomyces lividans TK24
Subsystem of Streptomyces lividans TK24 (jmcamza/biotech-strains-gems), a genome-scale metabolic model of Streptomyces lividans TK24. It holds 13 reactions and 7 genes.
The model file names no subsystems; reactions are grouped by the subsystem or pathway that their identifiers have in BiGG, VMH, KEGG or MetaCyc, so a group may be only a fragment of its pathway.

reaction | equation | compartment | EC | gene rule | PMID
ACNPLYS: N-Acetylneuraminate pyruvate-lyase | N-Acetyl-D-mannosamine + H2O + Phosphoenolpyruvate → N-Acetylneuraminate + Phosphate | cytosol | 2.5.1.56 | WP_003974091.1 | -
MDDCP5pp: Murein D,D-carboxypeptidase (murein5p3p) (periplasm) | H2O + Two linked disacharide pentapeptide and tripeptide murein units (uncrosslinked, middle of chain) → D-Alanine + Two linked disacharide tetrapeptide and tripeptide murein units (uncrosslinked, middle of chain) | periplasm | 3.4.16.4 | WP_003972790.1 or WP_079028446.1 | -
MLDCP2Bpp: Murein L,D-carboxypeptidase (murein4p3p) (periplasm) | H2O + Two linked disacharide tetrapeptide and tripeptide murein units (uncrosslinked, middle of chain) → D-Alanine + Two linked disacharide tripeptide murein units (uncrosslinked, middle of chain) | periplasm | 3.4.17.13 | - | -
MPTG: Murein polymerizing transglycosylase | 2 Undecaprenyl-diphospho-N-acetylmuramoyl-(N-acetylglucosamine)-L-ala-D-glu-meso-2,6-diaminopimeloyl-D-ala-D-ala [cytosol] → 2 H+ [cytosol] + 2 Undecaprenyl diphosphate [cytosol] + Two linked disacharide pentapeptide murein units (uncrosslinked, middle of chain) [periplasm] | several | - | WP_003975030.1 or WP_011030015.1 or WP_038534940.1 | -
MCTP1App: Murein crosslinking transpeptidase 1A:(A2pm->D-ala) (periplasm) | Two linked disacharide pentapeptide murein units (uncrosslinked, middle of chain) → D-Alanine + Two disacharide linked murein units, pentapeptide crosslinked tetrapeptide (A2pm->D-ala) (middle of chain) | periplasm | - | WP_003976191.1 | -
MDDCP1pp: Murein D,D-carboxypeptidase (murein5px4p) (periplasm) | H2O + Two disacharide linked murein units, pentapeptide crosslinked tetrapeptide (A2pm->D-ala) (middle of chain) → D-Alanine + Two disacharide linked murein units, tetrapeptide corsslinked tetrapeptide (A2pm->D-ala) (middle of chain) | periplasm | 3.4.16.4 | WP_003972790.1 or WP_079028446.1 | -
MCTP1Bpp: Murein crosslinking transpeptidase 1B:(A2pm->A2pm) (periplasm) | Two linked disacharide pentapeptide murein units (uncrosslinked, middle of chain) → D-Alanyl-D-alanine + Two disacharide linked murein units, pentapeptide corsslinked tripeptide (A2pm->A2pm) (middle of chain) | periplasm | - | WP_003976191.1 | -
MDDCP3pp: Murein D,D-carboxypeptidase (murein5p5p) (periplasm) | H2O + Two linked disacharide pentapeptide murein units (uncrosslinked, middle of chain) → D-Alanine + Two linked disacharide pentapeptide and tetrapeptide murein units (uncrosslinked, middle of chain) | periplasm | 3.4.16.4 | WP_003972790.1 or WP_079028446.1 | -
MDDCP4pp: Murein D,D-carboxypeptidase (murein5p4p) (periplasm) | H2O + Two linked disacharide pentapeptide and tetrapeptide murein units (uncrosslinked, middle of chain) → D-Alanine + Two linked disacharide tetrapeptide murein units (uncrosslinked, middle of chain) | periplasm | 3.4.16.4 | WP_003972790.1 or WP_079028446.1 | -
MLDCP1Bpp: Murein L,D-carboxypeptidase (murein4p4p) (periplasm) | H2O + Two linked disacharide tetrapeptide murein units (uncrosslinked, middle of chain) → D-Alanine + Two linked disacharide tetrapeptide and tripeptide murein units (uncrosslinked, middle of chain) | periplasm | 3.4.17.13 | - | -
MPTG2: Murein polymerizing transglycosylase 2 (three linked units) | Undecaprenyl-diphospho-N-acetylmuramoyl-(N-acetylglucosamine)-L-ala-D-glu-meso-2,6-diaminopimeloyl-D-ala-D-ala [cytosol] + Two linked disacharide pentapeptide murein units (uncrosslinked, middle of chain) [periplasm] → H+ [cytosol] + Undecaprenyl diphosphate [cytosol] + Three linked disacharide pentapeptide murein units (uncrosslinked, middle of chain) [periplasm] | several | - | - | -
MCTP2App: Murein crosslinking transpeptidase 1A:(A2pm->D-ala) (periplasm) | Three linked disacharide pentapeptide murein units (uncrosslinked, middle of chain) → 2 D-Alanine + Three disacharide linked murein units (pentapeptide crosslinked tetrapeptide (A2pm->D-ala) tetrapeptide corsslinked tetrapeptide (A2pm->D-ala)) (middle of chain) | periplasm | - | WP_003976191.1 | -
MDDCP2pp: Murein D,D-carboxypeptidase (murein5px4px4p) (periplasm) | H2O + Three disacharide linked murein units (pentapeptide crosslinked tetrapeptide (A2pm->D-ala) tetrapeptide corsslinked tetrapeptide (A2pm->D-ala)) (middle of chain) → D-Alanine + Three disacharide linked murein units (tetrapeptide crosslinked tetrapeptide (A2pm->D-ala) & tetrapeptide corsslinked tetrapeptide (A2pm->D-ala)) (middle of chain) | periplasm | 3.4.16.4 | WP_003972790.1 or WP_079028446.1 | -